Sec pathway in Acidiplasma sp.

Genome GCF_031201125.1 (Thermoplasmatota); 4 of 9 orthologous groups present.

- SecY, Preprotein translocase subunit SecY (COG0201): RE470_RS06550 (WP_048101750.1, 585 aa)
- Srp, Signal recognition particle GTPase Srp/Ffh (COG0541): RE470_RS02180 (WP_048102466.1, 452 aa)
- FtsY, Signal recognition particle GTPase FtsY (COG0552): RE470_RS00310 (WP_048101163.1, 317 aa)
- Oxa1, Archaeal membrane insertase Oxa1/YidC (COG1422): RE470_RS06560 (WP_048101748.1, 227 aa)
Not found in this genome: SecA (COG0653), SecB (COG1952), SecE (COG0690), SecG (COG1314), YidC (COG0706)
